Organism: Streptococcus thermophilus CBC-S77
Source: Streptococcus_thermophilus_CBC_S77_PGDB PathoLogic 1.0 (computationally predicted pathway/genome database)

Reactions in order:
1. an [HPr protein]-Nπ-phospho-L-histidine [in] + sucrose [out] => an [HPr]-L-histidine [in] + sucrose 6G-phosphate [in] (EC 2.7.1.211)
   no enzyme is linked to this step in the database
2. sucrose 6G-phosphate + H2O => β-D-glucose 6-phosphate + β-D-fructofuranose (EC 3.2.1)
   enzyme: Sucrose-6-phosphate hydrolase, encoded by scrB (NDNNOAAD_00486)
3. β-D-fructofuranose + ATP => H+ + β-D-fructofuranose 6-phosphate + ADP (EC 2.7.1.4)
   enzyme: Putative fructokinase, encoded by gmuE (NDNNOAAD_00495)

Genes (2): scrB, gmuE

The pathway described above is: sucrose degradation I (sucrose phosphotransferase)

Identifier: SUCUTIL-PWY
Pathway class: Sucrose Degradation
Evidence: computational
